Organism: Pseudonocardia thermophila. Proteins placed by automatic annotation (unreviewed entries).

Sub-pathway: heme O from protoheme
Step 1 of 1: heme o synthase (EC 2.5.1.141). Genes: ctaB (SAMN05443637_101108, A0A1M6N951)
  heme b + (2E,6E)-farnesyl diphosphate + H2O = Fe(II)-heme o + diphosphate [RHEA:28070]

Pathway: heme O biosynthesis (porphyrin-containing compound metabolism) in Pseudonocardia thermophila.
